EMBL GEMs Cellulophaga lytica DSM 7489: Histidine metabolism
Organism: Cellulophaga lytica DSM 7489
14 reactions and 13 genes.
The model file names no subsystems; reactions are grouped by the subsystem or pathway that their identifiers have in BiGG, VMH, KEGG or MetaCyc, so a group may be only a fragment of its pathway.

reaction | equation | compartment | EC | gene rule | PMID
Phosphoribosylpyrophosphate synthetase | ATP + Alpha-D-Ribose 5-phosphate ⇌ AMP + H+ + 5-Phospho-alpha-D-ribose 1-diphosphate | cytosol | 2.7.6.1 | prs [WP_013621266_1] or CELLY_RS08895 [WP_013621342_1] | -
ATP phosphoribosyltransferase | ATP + 5-Phospho-alpha-D-ribose 1-diphosphate → Diphosphate + 1-(5-Phosphoribosyl)-ATP | cytosol | 2.4.2.17 | hisG [WP_013622519_1] | -
Phosphoribosyl-ATP pyrophosphatase | H2O + 1-(5-Phosphoribosyl)-ATP → H+ + Diphosphate + 1-(5-Phosphoribosyl)-AMP | cytosol | 3.6.1.31 | hisIE [WP_013622512_1] or hisD [WP_013622518_1] | -
Phosphoribosyl-AMP cyclohydrolase | H2O + 1-(5-Phosphoribosyl)-AMP → 1-(5-Phosphoribosyl)-5-[(5-phosphoribosylamino)methylideneamino]imidazole-4-carboxamide | cytosol | 3.5.4.19 | hisIE [WP_013622512_1] or hisD [WP_013622518_1] | -
1-(5-phosphoribosyl)-5-[(5-phosphoribosylamino)methylideneamino)imidazole-4-carboxamide isomerase | 1-(5-Phosphoribosyl)-5-[(5-phosphoribosylamino)methylideneamino]imidazole-4-carboxamide ⇌ 5-[(5-phospho-1-deoxyribulos-1-ylamino)methylideneamino]-1-(5-phosphoribosyl)imidazole-4-carboxamide | cytosol | 5.3.1.16 | hisA [WP_013622514_1] | -
Imidazole-glycerol-3-phosphate synthase | L-Glutamine + 5-[(5-phospho-1-deoxyribulos-1-ylamino)methylideneamino]-1-(5-phosphoribosyl)imidazole-4-carboxamide → 5-Amino-1-(5-Phospho-D-ribosyl)imidazole-4-carboxamide + D-erythro-1-(Imidazol-4-yl)glycerol 3-phosphate + L-Glutamate + H+ | cytosol | 4.1.3.- | hisF [WP_013622513_1] | -
Imidazoleglycerol-phosphate dehydratase | D-erythro-1-(Imidazol-4-yl)glycerol 3-phosphate → H2O + 3-(Imidazol-4-yl)-2-oxopropyl phosphate | cytosol | 4.2.1.19 | hisB [WP_013622516_1] | -
Histidinol-phosphate transaminase | L-Glutamate + 3-(Imidazol-4-yl)-2-oxopropyl phosphate → 2-Oxoglutarate + L-Histidinol phosphate | cytosol | 2.6.1.9 | hisC [WP_013622517_1] | -
Histidinol-phosphatase | H2O + L-Histidinol phosphate → L-Histidinol + Phosphate | cytosol | 3.1.3.15 | hisB [WP_013622516_1] | -
Histidinol dehydrogenase | H2O + L-Histidinol + 2 NAD+ → 3 H+ + L-Histidine + 2 NADH | cytosol | 1.1.1.23 | hisD [WP_013622518_1] | -
Histidase r | L-Histidine → Ammonium + Urocanate | cytosol | 4.3.1.3 | hutH [WP_013620433_1] | -
Urocanase | H2O + Urocanate → 4-Imidazolone-5-propanoate | cytosol | 4.2.1.49 | CELLY_RS04305 [WP_013620435_1] | -
Imidazolonepropionase | H2O + 4-Imidazolone-5-propanoate → H+ + N-Formimidoyl-L-glutamate | cytosol | 3.5.2.7 | WP_013620434.1 | -
Formimidoylglutamase | H+ + H2O + N-Formimidoyl-L-glutamate → L-Glutamate + Formamide | cytosol | 3.5.3.8 | hutG [WP_013620444_1] | -